Organism: Rhodococcus triatomae. Proteins placed by automatic annotation (unreviewed entries).

Sub-pathway: sn-glycerol 3-phosphate from glycerol
Step 1 of 1: glycerol kinase (EC 2.7.1.30). Genes: glpK (SAMN05444695_103279, A0A1G8FGV5), glpK (SAMN05444695_10890, A0A1G8L7L3), glpK (SAMN05444695_10888, A0A1G8L7M2)
  glycerol + ATP = sn-glycerol 3-phosphate + ADP + H(+) [RHEA:21644]

Pathway: glycerol degradation via glycerol kinase pathway (polyol metabolism) in Rhodococcus triatomae.
